Organism: Denitrovibrio acetiphilus DSM 12809. Proteins placed by automatic annotation (unreviewed entries).

Sub-pathway: 5-aminolevulinate from L-glutamyl-tRNA(Glu)
Step 1 of 2: glutamyl-tRNA reductase (EC 1.2.1.70). Genes: hemA (Dacet_2907, D4H6I3)
  (S)-4-amino-5-oxopentanoate + tRNA(Glu) + NADP(+) = L-glutamyl-tRNA(Glu) + NADPH + H(+) [RHEA:12344]
Step 2 of 2: glutamate-1-semialdehyde 2,1-aminomutase (EC 5.4.3.8). Genes: hemL (Dacet_0461, D4H3H5)
  (S)-4-amino-5-oxopentanoate = 5-aminolevulinate [RHEA:14265]

Sub-pathway: coproporphyrinogen-III from 5-aminolevulinate
Step 1 of 4: porphobilinogen synthase (EC 4.2.1.24). Genes: Dacet_2910 (D4H6I6)
  2 5-aminolevulinate = porphobilinogen + 2 H2O + H(+) [RHEA:24064]
Step 2 of 4: hydroxymethylbilane synthase (EC 2.5.1.61). Genes: hemC (Dacet_2908, D4H6I4)
  4 porphobilinogen + H2O = hydroxymethylbilane + 4 NH4(+) [RHEA:13185]
Step 3 of 4: uroporphyrinogen-III synthase (EC 4.2.1.75). Genes: Dacet_2909 (D4H6I5)
  hydroxymethylbilane = uroporphyrinogen III + H2O [RHEA:18965]
Step 4 of 4: uroporphyrinogen decarboxylase (EC 4.1.1.37). Genes: hemE (Dacet_1258, D4H7N1)
  uroporphyrinogen III + 4 H(+) = coproporphyrinogen III + 4 CO2 [RHEA:19865]

Pathway: protoporphyrin-IX biosynthesis (porphyrin-containing compound metabolism) in Denitrovibrio acetiphilus DSM 12809.
